# Cell cycle organisation > cytokinesis > phragmoplast disassembly > NACK-PQR signalling pathway

Organism: Selaginella moellendorffii
Source: MapMan bin assignment (PLAZA 5.0)

Cell cycle organisation > cytokinesis > phragmoplast disassembly > NACK-PQR signalling pathway > microtubule-destabilizing kinesin (NACK) (1):
- SMO334G0018

Cell cycle organisation > cytokinesis > phragmoplast disassembly > NACK-PQR signalling pathway > MAPKK-kinase (NPK/ANP) (1):
SMO347G0059

Cell cycle organisation > cytokinesis > phragmoplast disassembly > NACK-PQR signalling pathway > MAPK-kinase (NQK/ANQ) (1):
- SMO329G0075

Cell cycle organisation > cytokinesis > phragmoplast disassembly > NACK-PQR signalling pathway > MAP-kinase (NRK/MPK) (2):
SMO174G0116, SMO367G1047

Identifier: 13.4.4.1
Parent bin: Cell cycle organisation > cytokinesis > phragmoplast disassembly
Child terms with annotated genes: Cell cycle organisation > cytokinesis > phragmoplast disassembly > NACK-PQR signalling pathway > microtubule-destabilizing kinesin (NACK) (1); Cell cycle organisation > cytokinesis > phragmoplast disassembly > NACK-PQR signalling pathway > MAPKK-kinase (NPK/ANP) (1); Cell cycle organisation > cytokinesis > phragmoplast disassembly > NACK-PQR signalling pathway > MAPK-kinase (NQK/ANQ) (1); Cell cycle organisation > cytokinesis > phragmoplast disassembly > NACK-PQR signalling pathway > MAP-kinase (NRK/MPK) (2)
